Pathway: Pyrimidine metabolism - Streptococcus iners
KEGG pathway sins00240
Organism: Streptococcus iners (Prokaryotes > Bacteria > Bacilli > Streptococcus)
The steps and any description are KEGG's general ones. This genome's genes are matched to them by orthology.
Only part of this genome's gene assignments is listed here.
Class: Metabolism > Nucleotide metabolism

Deoxyribonucleotide biosynthesis, ADP/GDP/CDP/UDP => dATP/dGTP/dCTP/dUTP (module M00053, complete in this genome)
1) ADP => dADP. dADP + Thioredoxin disulfide + H2O <=> Thioredoxin + ADP (R02017, EC 1.17.4.1). Catalysed by ribonucleoside-diphosphate reductase alpha chain: nrdE (PW252_07285); ribonucleoside-diphosphate reductase beta chain: nrdF (PW252_07290).
2) dADP => dATP. ATP + dADP <=> ADP + dATP (R01137, EC 2.7.4.6). Catalysed by nucleoside-diphosphate kinase: ndk (PW252_05830).
3) New starting compound: GDP => dGDP. dGDP + Thioredoxin disulfide + H2O <=> GDP + Thioredoxin (R02019, EC 1.17.4.1). Catalysed by ribonucleoside-diphosphate reductase alpha chain: nrdE; ribonucleoside-diphosphate reductase beta chain: nrdF.
4) dGDP => dGTP. ATP + dGDP <=> ADP + dGTP (R01857, EC 2.7.4.6). Catalysed by nucleoside-diphosphate kinase: ndk.
5) New starting compound: CDP => dCDP. dCDP + Thioredoxin disulfide + H2O <=> Thioredoxin + CDP (R02024, EC 1.17.4.1). Catalysed by ribonucleoside-diphosphate reductase alpha chain: nrdE; ribonucleoside-diphosphate reductase beta chain: nrdF.
6) dCDP <=> dCTP. ATP + dCDP <=> ADP + dCTP (R02326, EC 2.7.4.6). Catalysed by nucleoside-diphosphate kinase: ndk.
7) New starting compound: UDP => dUDP. dUDP + Thioredoxin disulfide + H2O <=> Thioredoxin + UDP (R02018, EC 1.17.4.1). Catalysed by ribonucleoside-diphosphate reductase alpha chain: nrdE; ribonucleoside-diphosphate reductase beta chain: nrdF.
8) dUDP <=> dUTP. ATP + dUDP <=> ADP + dUTP (R02331, EC 2.7.4.6). Catalysed by nucleoside-diphosphate kinase: ndk.

Pyrimidine deoxyribonucleotide biosynthesis, UDP => dTTP (module M00938, complete in this genome)
1) UDP => dUDP. Reaction R02018 (nrdE, nrdF), as in step 7 of module M00053.
2) dUDP <=> dUTP. Reaction R02331 (ndk), as in step 8 of module M00053.
3) dUTP => dUMP. Reaction R02100.
4) dUMP => dTMP. Reaction R02101 or R06613.
5) dTMP => dTDP. ATP + dTMP <=> ADP + dTDP (R02094, EC 2.7.4.9). Catalysed by dTMP kinase: tmk (PW252_04130).
6) dTDP <=> dTTP. ATP + dTDP <=> ADP + dTTP (R02093, EC 2.7.4.6). Catalysed by nucleoside-diphosphate kinase: ndk.

Pyrimidine ribonucleotide biosynthesis, UMP => UDP/UTP,CDP/CTP (module M00052, partly present)
1) UMP <=> UDP. ATP + UMP <=> ADP + UDP (R00158, EC 2.7.4.22). Catalysed by uridylate kinase: pyrH (PW252_03495).
2) UDP <=> UTP. ATP + UDP <=> ADP + UTP (R00156, EC 2.7.4.6). Catalysed by nucleoside-diphosphate kinase: ndk.
3) UTP => CTP. Reaction R00571 or R00573.
4) CTP <=> CDP. ATP + CDP <=> ADP + CTP (R00570, EC 2.7.4.6). Catalysed by nucleoside-diphosphate kinase: ndk.

Further reactions
  L-Glutamine => Carbamoyl phosphate. 2 ATP + L-Glutamine + HCO3- + H2O <=> 2 ADP + Orthophosphate + L-Glutamate + Carbamoyl phosphate (R00575, EC 6.3.5.5). Catalysed by carbamoyl-phosphate synthase large subunit: carB (PW252_06120).
  Carbamoyl phosphate => N-Carbamoyl-L-aspartate. Carbamoyl phosphate + L-Aspartate <=> Orthophosphate + N-Carbamoyl-L-aspartate (R01397, EC 2.1.3.2). Catalysed by aspartate carbamoyltransferase catalytic subunit: PW252_06130.
  Orotate + 5-Phospho-alpha-D-ribose 1-diphosphate <=> Orotidine 5'-phosphate. Orotidine 5'-phosphate + Diphosphate <=> Orotate + 5-Phospho-alpha-D-ribose 1-diphosphate (R01870, EC 2.4.2.10). Catalysed by orotate phosphoribosyltransferase: pyrE (PW252_06435).
  Orotidine 5'-phosphate => UMP. Orotidine 5'-phosphate <=> UMP + CO2 (R00965, EC 4.1.1.23). Catalysed by orotidine-5'-phosphate decarboxylase: pyrF (PW252_06445).
  Uracil => UMP. UMP + Diphosphate <=> Uracil + 5-Phospho-alpha-D-ribose 1-diphosphate (R00966, EC 2.4.2.9). Catalysed by uracil phosphoribosyltransferase: upp (PW252_07770); pyrimidine operon attenuation protein / uracil phosphoribosyltransferase: pyrR (PW252_06135).
  Uridine => UMP. ATP + Uridine <=> ADP + UMP (R00964, EC 2.7.1.48). Catalysed by uridine kinase: udk (PW252_03215).
  Uridine => UMP. UTP + Uridine <=> UDP + UMP (R00967). Catalysed by uridine kinase: udk.
  Uridine => UMP. GTP + Uridine <=> GDP + UMP (R00968, EC 2.7.1.48). Catalysed by uridine kinase: udk.
  Uridine => UMP. ITP + Uridine <=> IDP + UMP (R00970). Catalysed by uridine kinase: udk.
  Uridine => UMP. dGTP + Uridine <=> dGDP + UMP (R01880). Catalysed by uridine kinase: udk.
  Uridine => UMP. dTTP + Uridine <=> dTDP + UMP (R02097). Catalysed by uridine kinase: udk.
  Uridine => UMP. dCTP + Uridine <=> dCDP + UMP (R02327). Catalysed by uridine kinase: udk.
  Uridine => UMP. dUTP + Uridine <=> dUDP + UMP (R02332). Catalysed by uridine kinase: udk.
  dUMP => dUDP. ATP + dUMP <=> ADP + dUDP (R02098, EC 2.7.4.9). Catalysed by dTMP kinase: tmk.
  UTP => dUTP. UTP + Formate <=> dUTP + CO2 + H2O (R11635, EC 1.1.98.6). Catalysed by ribonucleoside-triphosphate reductase (formate): nrdD (PW252_10800).
  Cytidine => CMP. ATP + Cytidine <=> ADP + CMP (R00513, EC 2.7.1.48). Catalysed by uridine kinase: udk.
  Cytidine => CMP. UTP + Cytidine <=> UDP + CMP (R00516). Catalysed by uridine kinase: udk.
  CMP <=> CDP. ATP + CMP <=> ADP + CDP (R00512, EC 2.7.4.25). Catalysed by CMP/dCMP kinase: cmk (PW252_04445).
  dCMP <=> dCDP. ATP + dCMP <=> ADP + dCDP (R01665, EC 2.7.4.25). Catalysed by CMP/dCMP kinase: cmk.
  2'-Deoxy-5-hydroxymethylcytidine-5'-diphosphate => 2'-Deoxy-5-hydroxymethylcytidine-5'-triphosphate. 2'-Deoxy-5-hydroxymethylcytidine-5'-diphosphate + ATP <=> 2'-Deoxy-5-hydroxymethylcytidine-5'-triphosphate + ADP (R00139, EC 2.7.4.6). Catalysed by nucleoside-diphosphate kinase: ndk.
  Cytidine => CMP. GTP + Cytidine <=> GDP + CMP (R00517, EC 2.7.1.48). Catalysed by uridine kinase: udk.
  Cytidine => CMP. dATP + Cytidine <=> dADP + CMP (R01548). Catalysed by uridine kinase: udk.
  Cytidine => CMP. dGTP + Cytidine <=> dGDP + CMP (R02091). Catalysed by uridine kinase: udk.
  Cytidine => CMP. dCTP + Cytidine <=> dCDP + CMP (R02371). Catalysed by uridine kinase: udk.
  Cytidine => CMP. dUTP + Cytidine <=> dUDP + CMP (R02372). Catalysed by uridine kinase: udk.
  CTP => dCTP. CTP + Formate <=> dCTP + CO2 + H2O (R11636, EC 1.1.98.6). Catalysed by ribonucleoside-triphosphate reductase (formate): nrdD.
  2',3'-Cyclic UMP => 3'-UMP. 2',3'-Cyclic UMP + H2O <=> 3'-UMP (R03538, EC 3.1.4.16). Catalysed by 2',3'-cyclic-nucleotide 2'-phosphodiesterase / 3'-nucleotidase: PW252_10720.
  3'-UMP => Uridine. 3'-UMP + H2O <=> Uridine + Orthophosphate (R01877, EC 3.1.3.6). Catalysed by 2',3'-cyclic-nucleotide 2'-phosphodiesterase / 3'-nucleotidase: PW252_10720.
  2',3'-Cyclic CMP => 3'-CMP. 2',3'-Cyclic CMP + H2O <=> 3'-CMP (R03929, EC 3.1.4.16). Catalysed by 2',3'-cyclic-nucleotide 2'-phosphodiesterase / 3'-nucleotidase: PW252_10720.
  3'-CMP => Cytidine. 3'-CMP + H2O <=> Cytidine + Orthophosphate (R02370, EC 3.1.3.6). Catalysed by 2',3'-cyclic-nucleotide 2'-phosphodiesterase / 3'-nucleotidase: PW252_10720.

Modules complete in this genome
  Deoxyribonucleotide biosynthesis, ADP/GDP/CDP/UDP => dATP/dGTP/dCTP/dUTP (M00053)
  Pyrimidine deoxyribonucleotide biosynthesis, UDP => dTTP (M00938)
